Organism: Geothermobacter hydrogeniphilus. Proteins placed by automatic annotation (unreviewed entries).

Sub-pathway: 2-hydroxy-3-oxobutyl phosphate from D-ribulose 5-phosphate
Step 1 of 1: 3,4-dihydroxy-2-butanone-4-phosphate synthase (EC 4.1.99.12); GTP cyclohydrolase II (EC 3.5.4.25). Genes: ribBA (B5V00_01520, A0A1X0YF14)
  D-ribulose 5-phosphate = (2S)-2-hydroxy-3-oxobutyl phosphate + formate + H(+) [RHEA:18457]
  GTP + 4 H2O = 2,5-diamino-6-hydroxy-4-(5-phosphoribosylamino)-pyrimidine + formate + 2 phosphate + 3 H(+) [RHEA:23704]

Sub-pathway: 5-amino-6-(D-ribitylamino)uracil from GTP
Step 2 of 4: diaminohydroxyphosphoribosylaminopyrimidine deaminase (EC 3.5.4.26); 5-amino-6-(5-phosphoribosylamino)uracil reductase (EC 1.1.1.193). Genes: B5V00_01510 (A0A1X0YEP4)
  2,5-diamino-6-hydroxy-4-(5-phosphoribosylamino)-pyrimidine + H2O + H(+) = 5-amino-6-(5-phospho-D-ribosylamino)uracil + NH4(+) [RHEA:21868]
  5-amino-6-(5-phospho-D-ribitylamino)uracil + NADP(+) = 5-amino-6-(5-phospho-D-ribosylamino)uracil + NADPH + H(+) [RHEA:17845]

Sub-pathway: riboflavin from 2-hydroxy-3-oxobutyl phosphate and 5-amino-6-(D-ribitylamino)uracil
Step 1 of 2: 6,7-dimethyl-8-ribityllumazine synthase (EC 2.5.1.78). Genes: ribH (B5V00_01525, A0A1X0YED5)
  (2S)-2-hydroxy-3-oxobutyl phosphate + 5-amino-6-(D-ribitylamino)uracil = 6,7-dimethyl-8-(1-D-ribityl)lumazine + phosphate + 2 H2O + H(+) [RHEA:26152]

Pathway: riboflavin biosynthesis (cofactor biosynthesis) in Geothermobacter hydrogeniphilus.
